L-phenylalanine biosynthesis in Paracoccus salipaludis

Class: Amino-acid biosynthesis. Proteins placed by automatic annotation (unreviewed entries).

Sub-pathway: phenylpyruvate from prephenate
Step 1 of 1: prephenate dehydratase (EC 4.2.1.51). Genes: CK240_09450 (A0A2A2GJA6)
  prephenate + H(+) = 3-phenylpyruvate + CO2 + H2O [RHEA:21648]
